Pathway: Fatty acid degradation - Cutaneotrichosporon cavernicola
KEGG pathway ccac00071
Organism: Cutaneotrichosporon cavernicola (Eukaryotes > Fungi > Basidiomycetes > Tremellomycetes)
The steps and any description are KEGG's general ones. This genome's genes are matched to them by orthology.
Class: Metabolism > Lipid metabolism

beta-Oxidation (module M00087, complete in this genome):
(1) Palmitoyl-CoA => trans-Hexadec-2-enoyl-CoA. Palmitoyl-CoA + FAD <=> trans-Hexadec-2-enoyl-CoA + FADH2 (R01279, EC 1.3.3.6, 1.3.8.7). Catalysed by acyl-CoA oxidase: CcaverHIS019_0608690 (CcaHIS019_0608690), CcaverHIS019_0700970 (CcaHIS019_0700970), POX1 (CcaHIS019_0110320), CcaverHIS019_0309620 (CcaHIS019_0309620); acyl-CoA dehydrogenase: CcaverHIS019_0103770 (CcaHIS019_0103770), CcaverHIS019_0108150 (CcaHIS019_0108150), CcaverHIS019_0406560 (CcaHIS019_0406560).
(2) trans-Hexadec-2-enoyl-CoA <=> (S)-3-Hydroxyhexadecanoyl-CoA. (S)-3-Hydroxyhexadecanoyl-CoA <=> trans-Hexadec-2-enoyl-CoA + H2O (R04738, EC 4.2.1.17). Catalysed by enoyl-CoA hydratase: CcaverHIS019_0204610 (CcaHIS019_0204610).
(3) (S)-3-Hydroxyhexadecanoyl-CoA <=> 3-Oxopalmitoyl-CoA. (S)-3-Hydroxyhexadecanoyl-CoA + NAD+ <=> 3-Oxopalmitoyl-CoA + NADH + H+ (R04737, EC 1.1.1.35). Catalysed by 3-hydroxyacyl-CoA dehydrogenase: CcaverHIS019_0305870 (CcaHIS019_0305870), CcaverHIS019_0309980 (CcaHIS019_0309980), CcaverHIS019_0312380 (CcaHIS019_0312380).
(4) 3-Oxopalmitoyl-CoA <=> Tetradecanoyl-CoA + Acetyl-CoA. Tetradecanoyl-CoA + Acetyl-CoA <=> CoA + 3-Oxopalmitoyl-CoA (R03991, EC 2.3.1.16). Catalysed by acetyl-CoA acyltransferase 2: CcaverHIS019_0401110 (CcaHIS019_0401110); acetyl-CoA acyltransferase 1: POT1 (CcaHIS019_0205290), CcaverHIS019_0205740 (CcaHIS019_0205740), POT1 (CcaHIS019_0502490).
(5) Tetradecanoyl-CoA => trans-Tetradec-2-enoyl-CoA. Tetradecanoyl-CoA + FAD <=> trans-Tetradec-2-enoyl-CoA + FADH2 (R03990, EC 1.3.3.6, 1.3.8.7). Catalysed by acyl-CoA oxidase: CcaverHIS019_0608690, CcaverHIS019_0700970, POX1, CcaverHIS019_0309620; acyl-CoA dehydrogenase: CcaverHIS019_0103770, CcaverHIS019_0108150, CcaverHIS019_0406560.
(6) trans-Tetradec-2-enoyl-CoA <=> (S)-3-Hydroxytetradecanoyl-CoA. (S)-3-Hydroxytetradecanoyl-CoA <=> trans-Tetradec-2-enoyl-CoA + H2O (R04740, EC 4.2.1.17). Catalysed by enoyl-CoA hydratase: CcaverHIS019_0204610.
(7) (S)-3-Hydroxytetradecanoyl-CoA <=> 3-Oxotetradecanoyl-CoA. (S)-3-Hydroxytetradecanoyl-CoA + NAD+ <=> 3-Oxotetradecanoyl-CoA + NADH (R04739, EC 1.1.1.35). Catalysed by 3-hydroxyacyl-CoA dehydrogenase: CcaverHIS019_0305870, CcaverHIS019_0309980, CcaverHIS019_0312380.
(8) 3-Oxotetradecanoyl-CoA <=> Lauroyl-CoA + Acetyl-CoA. Lauroyl-CoA + Acetyl-CoA <=> CoA + 3-Oxotetradecanoyl-CoA (R03858, EC 2.3.1.16). Catalysed by acetyl-CoA acyltransferase 2: CcaverHIS019_0401110; acetyl-CoA acyltransferase 1: POT1, CcaverHIS019_0205740.
(9) Lauroyl-CoA => 2-trans-Dodecenoyl-CoA. Lauroyl-CoA + FAD <=> 2-trans-Dodecenoyl-CoA + FADH2 (R03857, EC 1.3.3.6, 1.3.8.7). Catalysed by acyl-CoA oxidase: CcaverHIS019_0608690, CcaverHIS019_0700970, POX1, CcaverHIS019_0309620; acyl-CoA dehydrogenase: CcaverHIS019_0103770, CcaverHIS019_0108150, CcaverHIS019_0406560.
(10) 2-trans-Dodecenoyl-CoA <=> (S)-3-Hydroxydodecanoyl-CoA. (S)-3-Hydroxydodecanoyl-CoA <=> 2-trans-Dodecenoyl-CoA + H2O (R04170, EC 4.2.1.17). Catalysed by enoyl-CoA hydratase: CcaverHIS019_0204610.
(11) (S)-3-Hydroxydodecanoyl-CoA <=> 3-Oxododecanoyl-CoA. (S)-3-Hydroxydodecanoyl-CoA + NAD+ <=> 3-Oxododecanoyl-CoA + NADH + H+ (R04741, EC 1.1.1.35). Catalysed by 3-hydroxyacyl-CoA dehydrogenase: CcaverHIS019_0305870, CcaverHIS019_0309980, CcaverHIS019_0312380.
(12) 3-Oxododecanoyl-CoA <=> Decanoyl-CoA + Acetyl-CoA. Decanoyl-CoA + Acetyl-CoA <=> CoA + 3-Oxododecanoyl-CoA (R04742, EC 2.3.1.16). Catalysed by acetyl-CoA acyltransferase 2: CcaverHIS019_0401110; acetyl-CoA acyltransferase 1: POT1, CcaverHIS019_0205740.
(13) Decanoyl-CoA => trans-Dec-2-enoyl-CoA. Decanoyl-CoA + FAD <=> trans-Dec-2-enoyl-CoA + FADH2 (R04754, EC 1.3.3.6, 1.3.8.7). Catalysed by acyl-CoA oxidase: CcaverHIS019_0608690, CcaverHIS019_0700970, POX1, CcaverHIS019_0309620; acyl-CoA dehydrogenase: CcaverHIS019_0103770, CcaverHIS019_0108150, CcaverHIS019_0406560.
(14) trans-Dec-2-enoyl-CoA <=> (S)-Hydroxydecanoyl-CoA. (S)-Hydroxydecanoyl-CoA <=> trans-Dec-2-enoyl-CoA + H2O (R04744, EC 4.2.1.17). Catalysed by enoyl-CoA hydratase: CcaverHIS019_0204610.
(15) (S)-Hydroxydecanoyl-CoA <=> 3-Oxodecanoyl-CoA. (S)-Hydroxydecanoyl-CoA + NAD+ <=> 3-Oxodecanoyl-CoA + NADH + H+ (R04743, EC 1.1.1.35). Catalysed by 3-hydroxyacyl-CoA dehydrogenase: CcaverHIS019_0305870, CcaverHIS019_0309980, CcaverHIS019_0312380.
(16) 3-Oxodecanoyl-CoA <=> Octanoyl-CoA + Acetyl-CoA. Octanoyl-CoA + Acetyl-CoA <=> CoA + 3-Oxodecanoyl-CoA (R03778, EC 2.3.1.16). Catalysed by acetyl-CoA acyltransferase 2: CcaverHIS019_0401110; acetyl-CoA acyltransferase 1: POT1, CcaverHIS019_0205740.
(17) Octanoyl-CoA => trans-Oct-2-enoyl-CoA. Octanoyl-CoA + FAD <=> trans-Oct-2-enoyl-CoA + FADH2 (R03777, EC 1.3.3.6, 1.3.8.7). Catalysed by acyl-CoA oxidase: CcaverHIS019_0608690, CcaverHIS019_0700970, POX1, CcaverHIS019_0309620; acyl-CoA dehydrogenase: CcaverHIS019_0103770, CcaverHIS019_0108150, CcaverHIS019_0406560.
(18) trans-Oct-2-enoyl-CoA <=> (S)-3-Hydroxyoctanoyl-CoA. (S)-3-Hydroxyoctanoyl-CoA <=> trans-Oct-2-enoyl-CoA + H2O (R04746, EC 4.2.1.17). Catalysed by enoyl-CoA hydratase: CcaverHIS019_0204610.
(19) (S)-3-Hydroxyoctanoyl-CoA <=> 3-Oxooctanoyl-CoA. (S)-3-Hydroxyoctanoyl-CoA + NAD+ <=> 3-Oxooctanoyl-CoA + NADH + H+ (R04745, EC 1.1.1.35). Catalysed by 3-hydroxyacyl-CoA dehydrogenase: CcaverHIS019_0305870, CcaverHIS019_0309980, CcaverHIS019_0312380.
(20) 3-Oxooctanoyl-CoA <=> Hexanoyl-CoA + Acetyl-CoA. Hexanoyl-CoA + Acetyl-CoA <=> CoA + 3-Oxooctanoyl-CoA (R04747, EC 2.3.1.16). Catalysed by acetyl-CoA acyltransferase 2: CcaverHIS019_0401110; acetyl-CoA acyltransferase 1: POT1, CcaverHIS019_0205740.
(21) Hexanoyl-CoA => trans-Hex-2-enoyl-CoA. Hexanoyl-CoA + FAD <=> trans-Hex-2-enoyl-CoA + FADH2 (R04751, EC 1.3.3.6, 1.3.8.5, 1.3.8.7). Catalysed by acyl-CoA oxidase: CcaverHIS019_0608690, CcaverHIS019_0700970, POX1, CcaverHIS019_0309620; acyl-CoA dehydrogenase: CcaverHIS019_0103770, CcaverHIS019_0108150, CcaverHIS019_0406560; short-chain 2-methylacyl-CoA dehydrogenase: CcaverHIS019_0604440 (CcaHIS019_0604440).
(22) trans-Hex-2-enoyl-CoA <=> (S)-Hydroxyhexanoyl-CoA. (S)-Hydroxyhexanoyl-CoA <=> trans-Hex-2-enoyl-CoA + H2O (R04749, EC 4.2.1.17). Catalysed by enoyl-CoA hydratase: CcaverHIS019_0204610.
(23) (S)-Hydroxyhexanoyl-CoA <=> 3-Oxohexanoyl-CoA. (S)-Hydroxyhexanoyl-CoA + NAD+ <=> 3-Oxohexanoyl-CoA + NADH + H+ (R04748, EC 1.1.1.35). Catalysed by 3-hydroxyacyl-CoA dehydrogenase: CcaverHIS019_0305870, CcaverHIS019_0309980, CcaverHIS019_0312380.
(24) 3-Oxohexanoyl-CoA <=> Butanoyl-CoA + Acetyl-CoA. Acetyl-CoA + Butanoyl-CoA <=> CoA + 3-Oxohexanoyl-CoA (R01177, EC 2.3.1.16, 2.3.1.9). Catalysed by acetyl-CoA C-acetyltransferase: CcaverHIS019_0703740 (CcaHIS019_0703740); acetyl-CoA acyltransferase 2: CcaverHIS019_0401110; acetyl-CoA acyltransferase 1: POT1, CcaverHIS019_0205740.
(25) Butanoyl-CoA => Crotonoyl-CoA. Butanoyl-CoA + FAD <=> FADH2 + Crotonoyl-CoA (R01175, EC 1.3.3.6, 1.3.8.7). Catalysed by acyl-CoA oxidase: CcaverHIS019_0608690, CcaverHIS019_0700970, POX1, CcaverHIS019_0309620; acyl-CoA dehydrogenase: CcaverHIS019_0103770, CcaverHIS019_0108150, CcaverHIS019_0406560; short-chain 2-methylacyl-CoA dehydrogenase: CcaverHIS019_0604440.
(26) Crotonoyl-CoA <=> (S)-3-Hydroxybutanoyl-CoA. (S)-3-Hydroxybutanoyl-CoA <=> Crotonoyl-CoA + H2O (R03026, EC 4.2.1.17). Catalysed by enoyl-CoA hydratase: CcaverHIS019_0204610.
(27) (S)-3-Hydroxybutanoyl-CoA <=> Acetoacetyl-CoA. (S)-3-Hydroxybutanoyl-CoA + NAD+ <=> Acetoacetyl-CoA + NADH + H+ (R01975, EC 1.1.1.35). Catalysed by 3-hydroxyacyl-CoA dehydrogenase: CcaverHIS019_0305870, CcaverHIS019_0309980, CcaverHIS019_0312380.
(28) Acetoacetyl-CoA <=> Acetyl-CoA. 2 Acetyl-CoA <=> CoA + Acetoacetyl-CoA (R00238, EC 2.3.1.16, 2.3.1.9). Catalysed by acetyl-CoA C-acetyltransferase: CcaverHIS019_0703740; acetyl-CoA acyltransferase 2: CcaverHIS019_0401110; acetyl-CoA acyltransferase 1: POT1, CcaverHIS019_0205740.

Further reactions:
* Hexadecanoic acid <=> Palmitoyl-CoA. ATP + Hexadecanoic acid + CoA <=> AMP + Palmitoyl-CoA + Diphosphate (R01280, EC 6.2.1.3). Catalysed by long-chain-fatty-acid---CoA ligase: FAA4 (CcaHIS019_0608560), FAA2 (CcaHIS019_0302570).
* Glutaryl-CoA => Crotonoyl-CoA. Glutaryl-CoA + FAD <=> FADH2 + Crotonoyl-CoA + CO2 (R02487, EC 1.3.8.6). Catalysed by glutaryl-CoA dehydrogenase: CcaverHIS019_0401010 (CcaHIS019_0401010), CcaverHIS019_0505510 (CcaHIS019_0505510).
* cis,cis-3,6-Dodecadienoyl-CoA <=> trans,cis-Lauro-2,6-dienoyl-CoA (R04756, EC 5.3.3.8). Catalysed by Delta3-Delta2-enoyl-CoA isomerase: CcaverHIS019_0401840 (CcaHIS019_0401840).
* Primary alcohol <=> Aldehyde. Primary alcohol + NAD+ <=> Aldehyde + NADH + H+ (R00623, EC 1.1.1.1). Catalysed by S-(hydroxymethyl)glutathione dehydrogenase / alcohol dehydrogenase: CcaverHIS019_0207590 (CcaHIS019_0207590); alcohol dehydrogenase, propanol-preferring: CcaverHIS019_0511310 (CcaHIS019_0511310), ADH1 (CcaHIS019_0102350), CcaverHIS019_0603550 (CcaHIS019_0603550), CcaverHIS019_0113560 (CcaHIS019_0113560), ADH1 (CcaHIS019_0500160).
* Aldehyde <=> Fatty acid. Aldehyde + NAD+ + H2O <=> Fatty acid + NADH + H+ (R00631, EC 1.2.1.3). Catalysed by aldehyde dehydrogenase (NAD+): CcaverHIS019_0700600 (CcaHIS019_0700600), CcaverHIS019_0202890 (CcaHIS019_0202890), CcaverHIS019_0209530 (CcaHIS019_0209530), HFD1 (CcaHIS019_0305950), CcaverHIS019_0403610 (CcaHIS019_0403610), CcaverHIS019_0404640 (CcaHIS019_0404640); aldehyde dehydrogenase family 7 member A1: CcaverHIS019_0510190 (CcaHIS019_0510190).
* Fatty acid => alpha-Hydroxy fatty acid. [Reduced NADPH---hemoprotein reductase] + Fatty acid + Oxygen <=> alpha-Hydroxy fatty acid + [Oxidized NADPH---hemoprotein reductase] + H2O (R04121, EC 1.14.14.1). Catalysed by cytochrome P450 / NADPH-cytochrome P450 reductase: ISA1 (CcaHIS019_0500810).

Modules complete in this genome:
* beta-Oxidation, acyl-CoA synthesis (M00086)
* beta-Oxidation (M00087)
